Organism: Brassica rapa
Source: MapMan bin assignment (PLAZA 5.0)

Genes assigned to this bin (1):
- BraA04t17606Z

MapMan bin: RNA processing > RNA modification > tRNA methylation > tRNA cytidine-methyltransferase (TRM140)
Identifier: 16.5.7.13
Parent bin: RNA processing > RNA modification > tRNA methylation
